RNA processing > organelle machinery > plastidial mRNA stabilisation
Gossypium hirsutum, MapMan bin assignment (PLAZA 5.0)

Identifier: 16.11.2
Parent bin: RNA processing > organelle machinery
Child terms with annotated genes: RNA processing > organelle machinery > plastidial mRNA stabilisation > ribonucleoprotein (CP29) (4); RNA processing > organelle machinery > plastidial mRNA stabilisation > ribonucleoprotein (CP31) (6); RNA processing > organelle machinery > plastidial mRNA stabilisation > ribonucleoprotein (CP33a) (2); RNA processing > organelle machinery > plastidial mRNA stabilisation > ribonucleoprotein (CP33b) (5)

RNA processing > organelle machinery > plastidial mRNA stabilisation > ribonucleoprotein (CP29) (4):
Gohir.A04G073600, Gohir.A09G149100, Gohir.D04G112600, Gohir.D09G145000

RNA processing > organelle machinery > plastidial mRNA stabilisation > ribonucleoprotein (CP31) (6):
Gohir.A03G075500, Gohir.D07G059600, Gohir.D03G102200, Gohir.D07G059800, Gohir.A07G055600, Gohir.A07G055300

RNA processing > organelle machinery > plastidial mRNA stabilisation > ribonucleoprotein (CP33a) (2):
- Gohir.A04G055200
- Gohir.D04G092400

RNA processing > organelle machinery > plastidial mRNA stabilisation > ribonucleoprotein (CP33b) (5):
Gohir.A03G000053 Gohir.A11G031000 Gohir.D01G115900 Gohir.D03G172600 Gohir.D11G029700
